# RNA processing > organelle machinery > RNA modification > C-to-U RNA editing > PPR-type RNA editing factor activities > RNA editing factor (OTP85)

Organism: Zea mays
Source: MapMan bin assignment (MapMan store resource 537)

Genes assigned to this bin (1):
- LOC100191499 (Pentatricopeptide repeat-containing protein chloroplastic)

Identifier: 16.6.2.2.4.50
Parent bin: RNA processing > organelle machinery > RNA modification > C-to-U RNA editing > PPR-type RNA editing factor activities
